# Biosynthesis of type II polyketide products - Amycolatopsis coloradensis
KEGG pathway acor01057
Organism: Amycolatopsis coloradensis (Prokaryotes > Bacteria > Actinomycetota > Amycolatopsis)
Projected from a reference pathway through KEGG orthologs, so not all of it need apply to this organism.
Only part of this genome's gene assignments is listed here.
Class: Metabolism > Metabolism of terpenoids and polyketides

Reactions
* Tetracenomycin F2 => Tetracenomycin F1. Tetracenomycin F2 <=> Tetracenomycin F1 + H2O (R06699, EC 4.2.1.154). Catalysed by tetracenomycin F2 cyclase: LCL61_29060.
